One subsystem of EMBL GEMs Defluviitalea phaphyphila Alg1, a genome-scale metabolic model of Defluviitalea phaphyphila Alg1: 4 reactions and 4 genes.
The model file names no subsystems; reactions are grouped by the subsystem or pathway that their identifiers have in BiGG, VMH, KEGG or MetaCyc, so a group may be only a fragment of its pathway.

- DCMP + H+ + H2O <=> DUMP + Ammonium in the cytosol. DCMP deaminase (EC 3.5.4.12), encoded by WP_058486024.1.
- Cytosine + Alpha-D-Ribose 1-phosphate => Cytidine + Phosphate in the cytosol. Pyrimidine-nucleoside phosphorylase (cytosine) (EC 2.4.2.2), encoded by WP_058485420.1.
- Cytidine + ITP => CMP + H+ + IDP in the cytosol. ITP:cytidine 5'-phosphotransferase (EC 2.7.1.48), encoded by WP_058485092.1.
- ITP + Uridine => H+ + IDP + UMP in the cytosol. Uridine kinase (ITP:Uridine) (EC 2.7.1.48), encoded by WP_058485092.1 or WP_058486357.1.

Subsystem: Pyrimidine metabolism